AGORA2 Acinetobacter haemolyticus ATCC 19194: Fructose and mannose metabolism
Organism: Acinetobacter haemolyticus ATCC 19194
10 reactions and 18 genes.

reaction | equation | compartment | EC | gene rule | PMID
DF2PP: D-Fructose 2-phosphate phosphatase | beta-D-Fructose 2-phosphate + H2O <-> D-Fructose + H+ + phosphate | cytosol | - | WP_042874260.1 | -
XYLI2: xylose isomerase | D-glucose <-> D-Fructose | cytosol | 5.3.1.5 | HMPREF0015_RS01425 or WP_004637414.1 | -
ETLPT: ATP:erythritol 4-phosphotransferase | ATP + Erythritol <-> ADP + D-Erythritol 4-phosphate | cytosol | - | WP_004638301.1 or HMPREF0015_RS05630 | -
FBA2: D-Fructose 1-Phosphate D-Glyceraldehyde-3-Phosphate-Lyase | D-Fructose 1-phosphate <-> Dihydroxyacetone phosphate + D-Glyceraldehyde | cytosol | 4.1.2.13 | HMPREF0015_RS09280 | -
FBP26: Fructose-2, 6-Bisphosphate 2-Phosphatase | beta-D-fructofuranose 2,6-bisphosphate(4-) + H2O -> D-Fructose 6-phosphate + phosphate | cytosol | 3.1.3.46 | HMPREF0015_RS13220 | -
ADP1P: ADP:D-fructose-6-phosphate 1-phosphotransferase | ADP + D-Fructose 6-phosphate <-> AMP + D-Fructose 1,6-bisphosphate + H+ | cytosol | - | HMPREF0015_RS08940 | -
MAN6PI: Mannose-6-Phosphate Isomerase | D-Mannose 6-phosphate <-> D-Fructose 6-phosphate | cytosol | 5.3.1.8 | HMPREF0015_RS10795 | -
FK: Fucokinase | ATP + L-fucose -> ADP + L-Fucose 1-phosphate + H+ | cytosol | 2.7.1.52 | WP_004640082.1 or HMPREF0015_RS11570 | -
PMANM: Phosphomannomutase | D-Mannose 1-phosphate <-> D-Mannose 6-phosphate | cytosol | 5.4.2.8 | WP_004637415.1 or WP_004638204.1 or HMPREF0015_RS01430 | -
SCALDOR: salicylaldehyde:NAD+ oxidoreductase | H2O + NAD+ + Salicylaldehyde <-> 2 H+ + NADH + Salicylic acid, o-Hydroxybenzoic acid | cytosol | - | (HMPREF0015_RS03235 or asd [WP_004637799.1]) or (WP_004640533.1 or DS737_RS13740 [WP_004637818.1]) | -